One subsystem of EMBL GEMs Pseudomonas hussainii JCM 19513, a genome-scale metabolic model of Pseudomonas hussainii JCM 19513: 20 reactions and 16 genes.
The model file names no subsystems; reactions are grouped by the subsystem or pathway that their identifiers have in BiGG, VMH, KEGG or MetaCyc, so a group may be only a fragment of its pathway.

1. 3-hydroxyisobutyryl-CoA hydrolase, EC 3.1.2.4
   H2O + (S)-3-Hydroxyisobutyryl-CoA → CoA + H+ + 3-Hydroxy-2-methylpropanoate  (cytosol)

2. 3-hydroxyisobutyrate dehydrogenase, EC 1.1.1.35
   NAD+ + 3-Hydroxy-2-methylpropanoate → H+ + NADH + (S)-Methylmalonate semialdehyde  (cytosol)
   Genes: WP_071870594.1

3. Acetolactate synthase, EC 2.2.1.6
   H+ + 2 Pyruvate → (S)-2-Acetolactate + CO2  (cytosol)
   Genes: WP_071871740.1 and WP_074870459.1

4. Ketol-acid reductoisomerase (2,3-dihydroxy-3-methylbutanoate), EC 1.1.1.86
   (R)-2,3-Dihydroxy-3-methylbutanoate + NADP+ ⇌ (S)-2-Acetolactate + H+ + NADPH  (cytosol)
   Genes: WP_071871949.1

5. Acyl CoA dehydrogenase  isobutyryl CoA, EC 1.3.99.2
   O2 + 2 Isobutyryl-CoA → 2 H2O + 2 2-Methylprop-2-enoyl-CoA  (cytosol)
   Genes: WP_074866438.1

6. Dihydroxy-acid dehydratase (2,3-dihydroxy-3-methylbutanoate), EC 4.2.1.9
   (R)-2,3-Dihydroxy-3-methylbutanoate → 3-Methyl-2-oxobutanoate + H2O  (cytosol)
   Genes: WP_074863866.1 or WP_074868413.1

7. 2-isopropylmalate synthase, EC 2.3.3.13
   3-Methyl-2-oxobutanoate + Acetyl-CoA + H2O → 3-Carboxy-3-hydroxy-4-methylpentanoate + CoA + H+  (cytosol)
   Genes: WP_071872142.1 or WP_074867059.1

8. 2-isopropylmalate hydratase, EC 4.2.1.33
   2-Isopropylmaleate + H2O ⇌ 3-Carboxy-3-hydroxy-4-methylpentanoate  (cytosol)
   Genes: WP_071870493.1 and WP_074869923.1

9. Valine dehydrogenase, EC 1.4.1.23, 1.4.1.9
   H2O + NAD+ + L-Valine ⇌ 3-Methyl-2-oxobutanoate + H+ + NADH + Ammonium  (cytosol)
   Genes: WP_074869212.1

10. Valine transaminase, EC 2.6.1.6
   2-Oxoglutarate + L-Valine ⇌ 3-Methyl-2-oxobutanoate + L-Glutamate  (cytosol)
   Genes: WP_071870848.1

11. Isoleucine transaminase, EC 2.6.1.42
   2-Oxoglutarate + L-Isoleucine ⇌ (S)-3-Methyl-2-oxopentanoate + L-Glutamate  (cytosol)
   Genes: WP_071870848.1

12. Leucine transaminase (irreversible), EC 2.6.1.67
   4-Methyl-2-oxopentanoate + L-Glutamate → 2-Oxoglutarate + L-Leucine  (cytosol)
   Genes: WP_071870848.1

13. L leucine dehydrogenase, EC 1.4.1.9
   H2O + L-Leucine + NAD+ ⇌ 4-Methyl-2-oxopentanoate + H+ + NADH + Ammonium  (cytosol)
   Genes: WP_074869212.1

14. 3-isopropylmalate dehydrogenase, EC 1.1.1.85
   3-Carboxy-2-hydroxy-4-methylpentanoate + NAD+ → 3-Carboxy-4-methyl-2-oxopentanoate + H+ + NADH  (cytosol)
   Genes: WP_071870491.1

15. 2-Oxo-4-methyl-3-carboxypentanoate decarboxylation, EC 1.1.1.85
   3-Carboxy-4-methyl-2-oxopentanoate + H+ → 4-Methyl-2-oxopentanoate + CO2  (cytosol)
   Genes: none (spontaneous)

16. 3-isopropylmalate dehydratase, EC 4.2.1.33
   3-Carboxy-2-hydroxy-4-methylpentanoate ⇌ 2-Isopropylmaleate + H2O  (cytosol)
   Genes: WP_071870493.1 and WP_074869923.1

17. L-threonine deaminase, EC 4.3.1.19
   L-Threonine → 2-Oxobutanoate + Ammonium  (cytosol)
   Genes: WP_071871032.1 or WP_074869564.1

18. 2-aceto-2-hydroxybutanoate synthase, EC 2.2.1.6
   2-Oxobutanoate + H+ + Pyruvate → (S)-2-Aceto-2-hydroxybutanoate + CO2  (cytosol)
   Genes: WP_071871740.1 and WP_074870459.1

19. Ketol-acid reductoisomerase (2-Acetolactate), EC 1.1.1.86
   (S)-2-Aceto-2-hydroxybutanoate + H+ + NADPH ⇌ (R)-2,3-Dihydroxy-3-methylpentanoate + NADP+  (cytosol)
   Genes: WP_071871949.1

20. Dihydroxy-acid dehydratase (2,3-dihydroxy-3-methylpentanoate), EC 4.2.1.9
   (R)-2,3-Dihydroxy-3-methylpentanoate → (S)-3-Methyl-2-oxopentanoate + H2O  (cytosol)
   Genes: WP_074863866.1 or WP_074868413.1

Genes: WP_071871740.1, WP_074870459.1, WP_074866438.1, WP_074863866.1, WP_074868413.1, WP_071870594.1, WP_071870848.1, WP_071870491.1, WP_071870493.1, WP_074869923.1, WP_071872142.1, WP_074867059.1, WP_071871949.1, WP_074869212.1, WP_071871032.1, WP_074869564.1

Subsystem: Valine, leucine, and isoleucine metabolism